Carbohydrate-active enzymes of one genome, by CAZy family (locus or protein name [GenBank protein]).
Glycoside Hydrolases (GH) in 17 proteins; GlycosylTransferases (GT) in 22 proteins; Polysaccharide Lyases (PL) in 1 proteins; Carbohydrate Esterases (CE) in 2 proteins; Carbohydrate-Binding Modules (CBM) in 6 proteins

GH1 (3): A7U52_0547 (LacG) [AOH65736.1]; A7U52_2619 (fragment) [AOH65810.1]; A7U52_2620 [AOH65011.2]
GH13 (2): A7U52_1303 (MalA) [AOH64160.1]; A7U52_2419 (TreC) [AOH65025.2]
GH32 (1): A7U52_0715 [AOH63426.1]
GH73 (6): A7U52_2965 [AOH63295.1]; A7U52_1861 (AtL) [AOH66033.1]; A7U52_1028 [AOH64162.1]; A7U52_0077 [AOH65322.1]; A7U52_0430 [AOH65638.2]; A7U52_2231 [AOH63425.2]
GH170 (1): A7U52_2695 [AOH64818.2]
GHnc (4): A7U52_0653 [AOH65929.1]; A7U52_0155 [AOH64066.1]; A7U52_04970 [AUM83379.1]; A7U52_04540 [AUM83314.1]
GT2 (5): A7U52_0161 (CrtQ) [AOH65366.1]; A7U52_2129 [AOH66005.1]; A7U52_2629 [AOH63841.2]; A7U52_0054 (PgaC) [AOH65935.2]; A7U52_2195 [AOH64178.2]
GT4 (8): A7U52_2758 [AOH64067.1]; A7U52_0072 (GtfA) [AOH65962.1]; A7U52_2727 [AOH64379.1]; A7U52_2302 [AOH65489.1]; A7U52_2724 [AOH65041.2]; A7U52_03220 [AUM83101.1]; A7U52_03490 [AUM83147.1]; A7U52_1425 (BshA) [AOH65029.2]
GT8 (1): A7U52_0073 (GtfB) [AOH64040.1]
GT26 (1): A7U52_2199 [AOH64343.2]
GT28 (2): A7U52_1469 (MurG) [AOH64452.1]; A7U52_1905 (UgtP) [AOH63702.1]
GT51 (3): A7U52_1435 [AOH65307.1]; A7U52_1075 [AOH64290.1]; A7U52_0880 [AOH64839.2]
GT119 (2): A7U52_1797 [AOH64376.2]; A7U52_0665 [AOH64507.1]
PL8 (1): A7U52_0534 [AOH64085.2]
CE4 (1): A7U52_0052 (IcaB) [AOH66104.2]
CE9 (1): A7U52_2132 (NagA) [AOH64676.1]
CBM50 (4): A7U52_2779 (SpA) [AOH65543.1]; A7U52_1652 [AOH64293.1]; A7U52_1403 (EbpS) [AOH65596.1]; A7U52_2076 [AOH65801.1]
CBM50+CBM50 (1): A7U52_2169 [AOH66035.1]
CBM50+CBM50+CBM50 (1): A7U52_2430 [AOH65167.1]

Together, these records describe Staphylococcus aureus subsp. aureus 1969.N.